Organism: Dichomitus squalens. Proteins placed by automatic annotation (unreviewed entries).

Sub-pathway: dimethylallyl diphosphate from isopentenyl diphosphate
Step 1 of 1: isopentenyl-diphosphate Delta-isomerase (EC 5.3.3.2). Genes: BD310DRAFT_944042 (A0A4Q9QBM6)
  isopentenyl diphosphate = dimethylallyl diphosphate [RHEA:23284]

Pathway: dimethylallyl diphosphate biosynthesis (isoprenoid biosynthesis) in Dichomitus squalens.
